One subsystem of 9749 (GEMsforTrophicLevels), a genome-scale metabolic model of Delphinapterus leucas: 15 reactions and 11 genes.

- D-xylose + H+ + NADPH <=> NADP+ + xylitol in the cytosol. HMR_4592 (EC 1.1.1.21), encoded by AKR1B1.
- NAD+ + xylitol => H+ + L-xylulose + NADH in the cytosol. HMR_4591 (EC 1.1.1.15), encoded by MECR. PMID 13373783.
- H+ + L-xylulose + NADPH => NADP+ + xylitol in the cytosol. HMR_4590 (EC 1.1.1.10), encoded by DCXR. PMID 28341, 4397414, 6821187.
- NAD+ + xylitol => D-xylulose + H+ + NADH in the cytosol. HMR_4593 (EC 1.1.1.9), encoded by SORD.
- ADP + D-xylulose-5-phosphate + H+ <=> ATP + D-xylulose in the cytosol. HMR_4595 (EC 2.7.1.17), encoded by XYLB.
- H+ + L-xylulose + NADH <=> L-arabitol + NAD+ in the cytosol. HMR_8342, no gene assigned.
- 3-dehydro-L-gulonate + H+ <=> CO2 + L-xylulose in the cytosol. HMR_8353, no gene assigned.
- H+ + L-arabinose + NADPH => L-arabitol + NADP+ in the cytosol. HMR_8341 (EC 1.1.1.21, 1.1.1.2), encoded by AKR1B1 or ENSDLEG00000012643 or AKR1A1.
- glucuronate + H+ + NADPH <=> L-gulonate + NADP+ in the endoplasmic reticulum. HMR_8344, encoded by ENSDLEG00000012643 or AKR1A1.
- 3-dehydro-L-gulonate + H+ + NADH <=> L-gulonate + NAD+ in the cytosol. HMR_8352, encoded by CRYL1.
- glucuronate + H+ + NADPH <=> L-gulonate + NADP+ in the cytosol. HMR_6537 (EC 1.1.1.2), encoded by ENSDLEG00000012643 or AKR1A1. PMID 1748675.
- ATP + D-ribulose => ADP + H+ + ribulose-5-phosphate in the cytosol. HMR_8726, encoded by RBKS.
- H2O + UDP-glucuronate => D-glucuronate 1-phosphate + 2 H+ + UMP in the cytosol. HMR_8727 (EC 2.4.1.117), encoded by ALG5.
- D-glucuronate 1-phosphate + H2O => glucuronate + Pi in the cytosol. HMR_8728, no gene assigned.
- H2O + UDP-glucuronate => glucuronate + H+ + UDP in the cytosol. HMR_8729 (EC 4.1.1.35), encoded by UXS1.

Subsystem: Pentose and glucuronate interconversions